Pathway: Maturity onset diabetes of the young - Microcebus murinus (gray mouse lemur)
KEGG pathway mmur04950
Organism: Microcebus murinus (gray mouse lemur) (Eukaryotes > Animals > Mammals > Primates)
Projected from a reference pathway through KEGG orthologs, so not all of it need apply to this organism.
Class: Human Diseases > Endocrine and metabolic disease

About 2-5% of type II diabetic patients suffer from a monogenic disease with autosomal dominant inheritance. This monogenic form of type II diabetes is called maturity onset diabetes of the young (MODY). We now know that MODY is caused by heterozygous mutations in at least five genes encoding transcription factors: HNF4alpha (MODY1), HNF1alpha (MODY3), PDX1 (MODY4), HNF1beta (MODY5) and NEUROD1 (MODY6). MODY2, which is so far the only subtype not related to a transcription factor, is caused by mutations in the glucokinase gene. Mutations of MODY transcription factor genes lead to abnormal expression of genes involved in pancreatic islet development and metabolism.

[Interactions and regulation (reference wiring, genes placed by orthology)]
HHEX acts indirectly on PDX1.
PDX1 induces expression of NR5A2.
ONECUT1 induces expression of PDX1.
ONECUT1 induces expression of HNF1B and NEUROG3.
NEUROG3 induces expression of NKX2-2, PAX6, PAX4 and NEUROD1.
NKX2-2 acts indirectly on NKX6-1.
HES1 inhibits NEUROG3.
FOXA2 induces expression of PDX1.
PDX1 induces expression of NKX6-1 and HNF4A.
HNF4A induces expression of PKLR and SLC2A2.
MAFA induces expression of PDX1 and INS.
PAX6 induces expression of PDX1, IAPP, GCK and INS.
HNF1A induces expression of HNF4A, HNF4G and FOXA3.
NKX2-2 induces expression of INS, GCK and IAPP.
NEUROD1 induces expression of INS, GCK and IAPP.

[Genes]
INS (105859822): insulin [K04526]
HES1 (105879778): transcription factor HES-1 [K06054]
HNF4A (105880068): hepatocyte nuclear factor 4-alpha isoform X1 [K07292]
SLC2A2 (105855416): solute carrier family 2, facilitated glucose transporter member 2 [K07593]
PDX1 (105858892): insulin promoter factor 1 [K07594]
MAFA (105864790): transcription factor MAFA [K07595]
HHEX (105872148): homeobox protein HEX [K08024]
ONECUT1 (105862120): one cut domain, family member 1 (hepatocyte nuclear factor 6) [K08026]
NR5A2 (105860045): nuclear receptor subfamily 5 group A member 2 [K08027]
NEUROG3 (105870206): neurogenin 3 [K08028]
NKX2-2 (105857112): homeobox protein Nkx-2.2 [K08029]
NKX6-1 (105874802): homeobox protein Nkx-6.1 [K08030]
PAX6 (105857465): paired box protein 6 [K08031]
PAX4 (105884832): paired box protein 4 [K08032]
NEUROD1 (105883003): neurogenic differentiation factor 1 [K08033]
HNF1B (105880720): transcription factor 2, hepatocyte nuclear factor 1-beta [K08034]
FOXA2 (105857107): forkhead box protein A2, hepatocyte nuclear factor 3-beta [K08035]
HNF1A (105866958): transcription factor 1, hepatocyte nuclear factor 1-alpha [K08036]
HNF4G (105863917): hepatocyte nuclear factor 4-gamma [K08037]
FOXA3 (105869555): forkhead box protein A3, hepatocyte nuclear factor 3-gamma [K08038]
IAPP (105882813): islet amyloid polypeptide [K08039]
BHLHA15 (105868479): class A basic helix-loop-helix protein 15 [K08040]
PKLR (105873168): pyruvate kinase PKLR isoform X1 [K12406; EC 2.7.1.40]
GCK (105858409): glucokinase isoform X1 [K12407; EC 2.7.1.2]
RFX6 (105865346): regulatory factor X 6 [K19521]
